Organism: Glycine max
Source: MapMan bin assignment (MapMan store resource 533)

Component (2):
LOC100793551 LOC100305513

Component (2):
- LOC100808133 (proteasome subunit beta type-7-B)
- LOC100819784 (proteasome subunit beta type-7-B)

Component (5):
- glyma.05g116400
- LOC100306084 (putative proteasome beta subunit C1)
- LOC100499664 (proteasome beta subunit C1)
- LOC100527027 (20S proteasome beta subunit C1)
- glyma.06g113600

Component (2):
- LOC100306158 (uncharacterized LOC100306158)
- LOC100499738 (proteasome subunit beta type-2)

Component (2):
LOC100778498 LOC100779240

Component (2):
- LOC100306148 (putative proteasome subunit beta type-1)
- LOC100810291 (proteasome subunit beta type-1-like)

Component (2):
- LOC100499795 (20S proteasome beta subunit)
- LOC100527174 (thr-endopeptidase)

MapMan bin: Protein homeostasis > ubiquitin-proteasome system > 26S proteasome > 20S core particle > beta-type components
Identifier: 19.2.5.1.2
Parent bin: Protein homeostasis > ubiquitin-proteasome system > 26S proteasome > 20S core particle
Child terms with annotated genes: Protein homeostasis > ubiquitin-proteasome system > 26S proteasome > 20S core particle > beta-type components > component beta type-1 (2); Protein homeostasis > ubiquitin-proteasome system > 26S proteasome > 20S core particle > beta-type components > component beta type-2 (2); Protein homeostasis > ubiquitin-proteasome system > 26S proteasome > 20S core particle > beta-type components > component beta type-3 (5); Protein homeostasis > ubiquitin-proteasome system > 26S proteasome > 20S core particle > beta-type components > component beta type-4 (2); Protein homeostasis > ubiquitin-proteasome system > 26S proteasome > 20S core particle > beta-type components > component beta type-5 (2); Protein homeostasis > ubiquitin-proteasome system > 26S proteasome > 20S core particle > beta-type components > component beta type-6 (2); Protein homeostasis > ubiquitin-proteasome system > 26S proteasome > 20S core particle > beta-type components > component beta type-7 (2)
